Ligand: LRIG1
Organism: Equus caballus

Receptors in cell-cell communication lists:
EGFR: listed by ConnectomeDB2025; inferred from the human pair; PMID 16847455
VSIR: listed by ConnectomeDB2025; inferred from the human pair; PMID 38758807